# Photosynthesis > photophosphorylation > photosystem I > PS-I complex > component PsaO

Organism: Saccharum spontaneum
Source: MapMan bin assignment (PLAZA 5.0)

Genes assigned to this bin (5):
Sspon.05G0011800-1A, Sspon.05G0011800-1P, Sspon.05G0011800-2B, Sspon.05G0011800-3C, Sspon.05G0011800-4D

Identifier: 1.1.4.2.15
Parent bin: Photosynthesis > photophosphorylation > photosystem I > PS-I complex
